CTP biosynthesis via de novo pathway in Pseudorhodoferax soli

Class: Pyrimidine metabolism. Proteins placed by automatic annotation (unreviewed entries).

Sub-pathway: UDP from UMP (UMPK route)
Step 1 of 1: UMP kinase (EC 2.7.4.22). Genes: pyrH (DES41_11771, A0A368X7C6)
  UMP + ATP = UDP + ADP [RHEA:24400]

Sub-pathway: CTP from UDP
Step 2 of 2: CTP synthase (glutamine hydrolyzing) (EC 6.3.4.2). Genes: pyrG (DES41_101493, A0A368Y6I0)
  UTP + L-glutamine + ATP + H2O = CTP + L-glutamate + ADP + phosphate + 2 H(+) [RHEA:26426]
  L-glutamine + H2O = L-glutamate + NH4(+) [RHEA:15889]
  UTP + NH4(+) + ATP = CTP + ADP + phosphate + 2 H(+) [RHEA:16597]
